MapMan bin: Protein biosynthesis > mRNA quality control > NMD Nonsense-Mediated Decay > SMG1C protein kinase complex
Species: Oryza alta
Database: MapMan bin assignment (PLAZA 5.0)
Identifier: 17.3.2.2
Parent bin: Protein biosynthesis > mRNA quality control > NMD Nonsense-Mediated Decay
Child terms with annotated genes: Protein biosynthesis > mRNA quality control > NMD Nonsense-Mediated Decay > SMG1C protein kinase complex > kinase component SMG1 (2); Protein biosynthesis > mRNA quality control > NMD Nonsense-Mediated Decay > SMG1C protein kinase complex > component SMG8 (2); Protein biosynthesis > mRNA quality control > NMD Nonsense-Mediated Decay > SMG1C protein kinase complex > component SMG9 (2)

Protein biosynthesis > mRNA quality control > NMD Nonsense-Mediated Decay > SMG1C protein kinase complex > kinase component SMG1 (2):
GWHGAZTO026592, GWHGAZTO076479

Protein biosynthesis > mRNA quality control > NMD Nonsense-Mediated Decay > SMG1C protein kinase complex > component SMG8 (2):
GWHGAZTO021511, GWHGAZTO073128

Protein biosynthesis > mRNA quality control > NMD Nonsense-Mediated Decay > SMG1C protein kinase complex > component SMG9 (2):
GWHGAZTO085552, GWHGAZTO036654
